# Nutrient uptake > phosphorus assimilation > phosphate signalling > regulatory protein (SPX)

Organism: Aquilegia oxysepala
Source: MapMan bin assignment (PLAZA 5.0)

Genes assigned to this bin (3):
- Aqoxy5G03885
- Aqoxy7G02188
- Aqoxy7G03702

Identifier: 25.3.1.2
Parent bin: Nutrient uptake > phosphorus assimilation > phosphate signalling
